# Pcdh1
Organism: Mus musculus (translated from human by orthology)
Evidence: text mining, prediction, high-throughput screens or automatic expansion of pathway diagrams; not curated as such by hand
Identifier: A0A0A6YX79

Text-mined or predicted regulation:
1. Cdk1 (Cyclin-dependent kinase 1) acts on Pcdh1 [NetworKIN; PMID 17570479]
2. Gsk3b (Glycogen synthase kinase-3 beta) acts on Pcdh1 [NetworKIN; PMID 17570479]
3. Mapk8 acts on Pcdh1 [NetworKIN; PMID 17570479]
4. Transcription factors without a cited paper, each regulates transcription of Pcdh1: Atf2, Kdm5b, Klf4, Klf5, Klf6, Klf9, Mbd3, Mnt, Nfkb1, Sox9 [ReMap, DoRothEA confidence D]; Cebpa, Ctcf, E2f1, Egr1, Esr1, Fos, Foxa1, Foxp1, Gata2, Gata3, Hnf4a, Mitf, Prdm14, Stat1, Tfap2c, Tp53 [PAZAR, DoRothEA confidence D]; E2f4 [JASPAR, PAZAR, DoRothEA confidence C]; Ets1 [PAZAR, ReMap, DoRothEA confidence B]; Tcf4 [JASPAR, ReMap, DoRothEA confidence C]; Zbtb7a [ARACNe-GTEx, ReMap, DoRothEA confidence C]